Methylglyoxal degradation in Cnemophilus loriae

Class: Secondary metabolite metabolism. Proteins placed by automatic annotation (unreviewed entries).

Sub-pathway: (R)-lactate from methylglyoxal
Step 1 of 2: lactoylglutathione lyase (EC 4.4.1.5). Genes: Glo1 (CNELOR_R05373, A0A7K8AYT1)
  (R)-S-lactoylglutathione = methylglyoxal + glutathione [RHEA:19069]
